Trehalose biosynthesis in Gossypium mustelinum

Class: Glycan biosynthesis. Proteins placed by automatic annotation (unreviewed entries).

Member: trehalose-phosphatase (EC 3.1.3.12). Genes: E1A91_D12G107900v1 (A0A5D2SD22), E1A91_D12G229100v1 (A0A5D2SHK5), E1A91_D12G256900v1 (A0A5D2SHY8), E1A91_D12G284100v1 (A0A5D2SK40), E1A91_D11G245000v1 (A0A5D2SWP1), E1A91_D09G205500v1 (A0A5D2TLT0), E1A91_D06G044200v1 (A0A5D2UGS4), E1A91_D05G244500v1 (A0A5D2V0B0), E1A91_D03G039000v1 (A0A5D2VIE3), E1A91_D03G123100v1 (A0A5D2VLR9), E1A91_D03G181400v1 (A0A5D2VPN4), E1A91_D01G218700v1 (A0A5D2WC84), E1A91_A12G100600v1 (A0A5D2WS54), E1A91_A12G214600v1 (A0A5D2WX83), E1A91_A12G235600v1 (A0A5D2WXU3), E1A91_A12G272900v1 (A0A5D2WZM6), E1A91_A11G217500v1 (A0A5D2X944), E1A91_A09G195700v1 (A0A5D2XZW3), E1A91_A06G041500v1 (A0A5D2YRF7), E1A91_A05G242700v1 (A0A5D2Z9Z2), E1A91_A03G019200v1 (A0A5D2ZTS7), E1A91_A03G074300v1 (A0A5D2ZVJ8), E1A91_A02G162200v1 (A0A5D3A5Y4), E1A91_A01G201300v1 (A0A5D3AIZ5)
  alpha,alpha-trehalose 6-phosphate + H2O = alpha,alpha-trehalose + phosphate [RHEA:23420]
